Circadian rhythm - Mus caroli (Ryukyu mouse)
KEGG pathway mcal04710
Organism: Mus caroli (Ryukyu mouse) (Eukaryotes > Animals > Mammals > Rodents)
Derived from the reference map by orthology, which does not show that the pathway is active here.
Class: Organismal Systems > Environmental adaptation

Interactions and regulation (reference wiring, genes placed by orthology)
Rora/Rorb/Rorc is linked to Nfil3, Bmal1 and Cry1/Cry2 (relation type not given).
Creb1 is linked to Per1/Per2/Per3 (relation type not given).
Nr1d1/Nr1d2 is linked to Nfil3, Bmal1 and Cry1/Cry2 (relation type not given).
Nfil3 is linked to Rora/Rorb/Rorc, Nr1d1/Nr1d2 and Per1/Per2/Per3 (relation type not given).
Bhlhe40/Bhlhe41 is linked to Bmal1 (relation type not given).
Dbp is linked to Rora/Rorb/Rorc, Nr1d1/Nr1d2 and Per1/Per2/Per3 (relation type not given).
The complex of Cry1/Cry2 + Per2 + Csnk1d/Csnk1e is linked to the complex of Bmal1 + Clock/Npas2 (relation type not given).
The complex of Bmal1 + Clock/Npas2 is linked to Cry1/Cry2, Per1/Per2/Per3, Bhlhe40/Bhlhe41, Dbp and Nr1d1/Nr1d2 (relation type not given).
Csnk1d/Csnk1e is linked to Per1/Per2/Per3 (relation type not given).
The complex of Rbx1/Cul1/Skp1 + Btrc/Fbxw11 is linked to Per1/Per2/Per3 (relation type not given).
The complex of Rbx1/Cul1/Skp1 + Fbxl21p is linked to Cry1/Cry2 (relation type not given).
Fbxl21p is linked to Fbxl3 (relation type not given).
The complex of Rbx1/Cul1/Skp1 + Fbxl3 is linked to Cry1/Cry2 (relation type not given).
Prkaa2 group (Prkaa2, Prkaa1, Prkab2, Prkab1, Prkag2, Prkag3, Prkag1) is linked to Cry1/Cry2 (relation type not given).

Genes
Clock (110294104): circadian locomoter output cycles protein kaput isoform X1 [K02223; EC 2.3.1.48]
Cry1 (110303195): cryptochrome [K02295]
Cry2 (110311853): cryptochrome [K02295]
Bmal1 (110297411): aryl hydrocarbon receptor nuclear translocator-like protein 1 isoform X3 [K02296]
Per2 (110291004): period circadian protein 2 [K02633]
Skp1 (110305852): S-phase kinase-associated protein 1 [K03094]
Cul1 (110296040): cullin-1 [K03347]
Btrc (110285422): F-box/WD repeat-containing protein 1A isoform X8 [K03362]
Fbxw11 (110304634): F-box/WD repeat-containing protein 11 isoform X5 [K03362]
Nr1d1 (110305116): nuclear receptor subfamily 1 group D member 1 [K03728]
Bhlhe40 (110296834): class E basic helix-loop-helix protein 40 [K03729]
Bhlhe41 (110296752): class E basic helix-loop-helix protein 41 [K03730]
Rbx1 (110310464): E3 ubiquitin-protein ligase RBX1 [K03868; EC 2.3.2.32]
Creb1 (110285614): cyclic AMP-responsive element-binding protein 1 isoform X2 [K05870]
Prkaa2 (110292593): 5'-AMP-activated protein kinase catalytic subunit alpha-2 isoform X1 [K07198; EC 2.7.11.31]
Prkaa1 (110310318): 5'-AMP-activated protein kinase catalytic subunit alpha-1 isoform X1 [K07198; EC 2.7.11.31]
Prkab2 (110290879): 5'-AMP-activated protein kinase subunit beta-2 isoform X1 [K07199]
Prkab1 (110295068): 5'-AMP-activated protein kinase subunit beta-1 [K07199]
Prkag2 (110293866): 5'-AMP-activated protein kinase subunit gamma-2 isoform X1 [K07200]
Prkag3 (110297812): 5'-AMP-activated protein kinase subunit gamma-3 [K07200]
Prkag1 (110310242): 5'-AMP-activated protein kinase subunit gamma-1 [K07200]
Nr1d2 (110309270): nuclear receptor subfamily 1 group D member 2 [K08531]
Rora (110301403): nuclear receptor ROR-alpha isoform X2 [K08532]
Rorb (110285452): nuclear receptor ROR-beta isoform X1 [K08533]
Rorc (110290822): nuclear receptor ROR-gamma [K08534]
Csnk1d (110306106): casein kinase I isoform X1 [K08959; EC 2.7.11.1]
Csnk1e (110310208): casein kinase I isoform X1 [K08960; EC 2.7.11.1]
Npas2 (110291087): neuronal PAS domain-containing protein 2 [K09026]
Dbp (110297875): D site-binding protein [K09056]
Nfil3 (110308050): nuclear factor interleukin-3-regulated protein [K09059]
Fbxl3 (110309548): F-box/LRR-repeat protein 3 isoform X1 [K10269]
Fbxl21p (110308312): F-box/LRR-repeat protein 21 isoform X2 [K10287]
Per1 (110304697): period circadian protein 1 [K21944]
Per3 (110292242): period circadian protein 3 [K21945]
